Organism: Fragaria vesca
Source: MapMan bin assignment (PLAZA 5.0)

Genes assigned to this bin (1):
- FvH4_6g15690

MapMan bin: Protein homeostasis > protein quality control > ER Quality Control (ERQC) machinery > BiP chaperone system > co-chaperone (P58/ERdj6)
Identifier: 19.1.1.2.3
Parent bin: Protein homeostasis > protein quality control > ER Quality Control (ERQC) machinery > BiP chaperone system
